A KEGG organism pathway
Organism: Desulfurobacterium thermolithotrophum (Prokaryotes > Bacteria > Aquificota > Desulfurobacterium)
Derived from the reference map by orthology, which does not show that the pathway is active here.
Only part of this genome's gene assignments is listed here.

## Reaction sequence 1
1. L-Glutamate => N-Acetyl-L-glutamate. Acetyl-CoA + L-Glutamate <=> CoA + N-Acetyl-L-glutamate (R00259, EC 2.3.1.1). Catalysed by amino-acid N-acetyltransferase: Dester_0806; glutamate N-acetyltransferase / amino-acid N-acetyltransferase: Dester_0947.
2. N-Acetyl-L-glutamate => N-Acetyl-L-glutamate 5-phosphate. ATP + N-Acetyl-L-glutamate <=> ADP + N-Acetyl-L-glutamate 5-phosphate (R02649, EC 2.7.2.8). Catalysed by acetylglutamate kinase: Dester_0316.
3. N-Acetyl-L-glutamate 5-phosphate => N-Acetyl-L-glutamate 5-semialdehyde. N-Acetyl-L-glutamate 5-semialdehyde + Orthophosphate + NADP+ <=> N-Acetyl-L-glutamate 5-phosphate + NADPH + H+ (R03443, EC 1.2.1.38). Catalysed by N-acetyl-gamma-glutamyl-phosphate reductase: Dester_1259.
4. N-Acetyl-L-glutamate 5-semialdehyde => N-Acetylornithine. N-Acetylornithine + 2-Oxoglutarate <=> N-Acetyl-L-glutamate 5-semialdehyde + L-Glutamate (R02283, EC 2.6.1.11). Catalysed by acetylornithine/N-succinyldiaminopimelate aminotransferase: Dester_0778.
5. N-Acetylornithine <=> L-Ornithine. N-Acetylornithine + L-Glutamate <=> L-Ornithine + N-Acetyl-L-glutamate (R02282, EC 2.3.1.35). Catalysed by glutamate N-acetyltransferase / amino-acid N-acetyltransferase: Dester_0947.

## Reaction sequence 2
1. Carbamoyl phosphate + L-Ornithine => L-Citrulline. Carbamoyl phosphate + L-Ornithine <=> Orthophosphate + L-Citrulline (R01398, EC 2.1.3.3). Catalysed by ornithine carbamoyltransferase: Dester_1393.
2. L-Citrulline + L-Aspartate => N-(L-Arginino)succinate. ATP + L-Citrulline + L-Aspartate <=> AMP + Diphosphate + N-(L-Arginino)succinate (R01954, EC 6.3.4.5). Catalysed by argininosuccinate synthase: Dester_1036.
3. N-(L-Arginino)succinate => L-Arginine + Fumarate. N-(L-Arginino)succinate <=> Fumarate + L-Arginine (R01086, EC 4.3.2.1). Catalysed by argininosuccinate lyase: Dester_1517.

## Reaction sequence 3 (genes listed for only part of it)
1. Ammonia => L-Glutamine. ATP + L-Glutamate + Ammonia <=> ADP + Orthophosphate + L-Glutamine (R00253, EC 6.3.1.2). Catalysed by glutamine synthetase: Dester_0926.
2. L-Glutamine => Carbamoyl phosphate. 2 ATP + L-Glutamine + HCO3- + H2O <=> 2 ADP + Orthophosphate + L-Glutamate + Carbamoyl phosphate (R00575, EC 6.3.5.5). Catalysed by carbamoyl-phosphate synthase large subunit: Dester_0119, Dester_0872; carbamoyl-phosphate synthase small subunit: Dester_1401.
3. Carbamoyl phosphate => L-Citrulline. Reaction R01398 (Dester_1393), as in step 1 of reaction sequence 2.
4. L-Citrulline => N-(L-Arginino)succinate. Reaction R01954 (Dester_1036), as in step 2 of reaction sequence 2.
5. N-(L-Arginino)succinate => L-Arginine. Reaction R01086 (Dester_1517), as in step 3 of reaction sequence 2.
6. L-Arginine => CO2 + Ammonia. Reaction R13308.

## Further reactions
  L-Glutamine => Ammonia. L-Glutamine + H2O <=> L-Glutamate + Ammonia (R00256, EC 3.5.1.2, 6.3.5.5). Catalysed by carbamoyl-phosphate synthase large subunit: Dester_0119, Dester_0872; carbamoyl-phosphate synthase small subunit: Dester_1401; phosphoribosylformylglycinamidine synthase subunit PurQ / glutaminase: Dester_0724.
  2-Oxoglutarate => L-Glutamate. L-Aspartate + 2-Oxoglutarate <=> Oxaloacetate + L-Glutamate (R00355, EC 2.6.1.1). Catalysed by aspartate aminotransferase: Dester_1115.

Name of this pathway: Arginine biosynthesis - Desulfurobacterium thermolithotrophum
KEGG pathway dte00220
Class: Metabolism > Amino acid metabolism

## Modules complete in this genome
  Ornithine biosynthesis, glutamate => ornithine (M00028)
  Arginine biosynthesis, ornithine => arginine (M00844)
